Organism: Solanum lycopersicum
Source: MapMan bin assignment (MapMan store resource 539)

Genes assigned to this bin (1):
- LOC101244320 (protein arginine methyltransferase)

MapMan bin: Protein biosynthesis > ribosome biogenesis > ribosome assembly > ribosomal protein arginine N-methyltransferase (PRMT3)
Identifier: 17.1.4.1
Parent bin: Protein biosynthesis > ribosome biogenesis > ribosome assembly
